Glycogen biosynthesis in Streptomyces griseorubiginosus

Class: Glycan biosynthesis. Proteins placed by automatic annotation (unreviewed entries).

Member: glucose-1-phosphate adenylyltransferase (EC 2.7.7.27). Genes: glgC (AQJ54_13160, A0A117R2T7)
  alpha-D-glucose 1-phosphate + ATP + H(+) = ADP-alpha-D-glucose + diphosphate [RHEA:12120]
Member: maltokinase (EC 2.7.1.175). Genes: AQJ54_28915 (A0A101RWG6), AQJ54_04950 (A0A101SA81)
  D-maltose + ATP = alpha-maltose 1-phosphate + ADP + H(+) [RHEA:31915]
Other members. Genes: glgB (AQJ54_28920, A0A101RWG3), glgB (AQJ54_04945, A0A101SB67)
